EMBL GEMs Oligotropha carboxidovorans OM5: Carbohydrates and related molecules
Organism: Oligotropha carboxidovorans OM5
6 reactions and 3 genes.
The model file names no subsystems; reactions are grouped by the subsystem or pathway that their identifiers have in BiGG, VMH, KEGG or MetaCyc, so a group may be only a fragment of its pathway.

- H2O + Nicotinamide adenine dinucleotide + Propanal => 2 H+ + Nicotinamide adenine dinucleotide - reduced + Propionate (n-C3:0) in the cytosol. Aldehyde dehydrogenase  propanal  NAD, encoded by WP_012562265.1.
- H2O + Nicotinamide adenine dinucleotide + Aminoacetaldehyde => Glycine + H+ + Nicotinamide adenine dinucleotide - reduced in the cytosol. Aldehyde dehydrogenase  aminoacetaldehyde  NAD, encoded by WP_012562265.1.
- H2O + Nicotinamide adenine dinucleotide + Hexanal => 2 H+ + Hexanoate (n-C6:0) + Nicotinamide adenine dinucleotide - reduced in the cytosol. Aldehyde dehydrogenase  hexanal  NAD (EC 1.2.1.3, 1.2.1.36, 1.2.1.48), encoded by WP_012562265.1.
- H2O + Formamide => Formate + Ammonium in the cytosol. FORAMD (EC 3.5.1.49), encoded by WP_012564645.1.
- ATP + 2-Inosose => ADP + Dihydroxyacetone phosphate + 2 H+ + Malonate semialdehyde in the cytosol. Inositol catabolic reactions  lumped, no gene assigned.
- H+ + L-tartrate => CO2 + (R)-Glycerate in the cytosol. Tartrate decarboxylase (EC 4.1.1.73), encoded by WP_012561554.1.

Genes: WP_012562265.1, WP_012564645.1, WP_012561554.1